# Selenocompound metabolism - Rhodobacter xanthinilyticus
KEGG pathway rhp00450
Organism: Rhodobacter xanthinilyticus (Prokaryotes > Bacteria > Alphaproteobacteria > Rhodobacter)
Genes are placed on KEGG's reference pathway by orthology. The organism may not use every step.
Class: Metabolism > Metabolism of other amino acids

Reactions
  L-Selenocysteine => L-Alanine + Hydrogen selenide. L-Selenocysteine + Reduced acceptor <=> Hydrogen selenide + L-Alanine + Acceptor (R03599, EC 4.4.1.16). Catalysed by cysteine desulfurase / selenocysteine lyase: LPB142_09880.
  Hydrogen selenide => Selenophosphoric acid. ATP + Hydrogen selenide + H2O <=> AMP + Selenophosphoric acid + Orthophosphate (R03595, EC 2.7.9.3). Catalysed by selenide, water dikinase: LPB142_13560.
  Selenate => Adenylyl selenate. ATP + Selenate <=> Diphosphate + Adenylyl selenate (R04929, EC 2.7.7.4). Catalysed by sulfate adenylyltransferase: LPB142_13275.
  L-Selenocystathionine => Selenohomocysteine. L-Selenocystathionine + H2O <=> Selenohomocysteine + Ammonia + Pyruvate (R04941, EC 4.4.1.13). Catalysed by cysteine-S-conjugate beta-lyase: LPB142_16710.
  Selenohomocysteine => L-Selenomethionine. Selenohomocysteine + 5-Methyltetrahydropteroyltri-L-glutamate <=> L-Selenomethionine + Tetrahydropteroyltri-L-glutamate (R09365, EC 2.1.1.13). Catalysed by 5-methyltetrahydrofolate--homocysteine methyltransferase: LPB142_06820, LPB142_10105.
  L-Selenomethionine => Selenomethionyl-tRNA(Met). ATP + L-Selenomethionine + tRNA(Met) <=> AMP + Diphosphate + Selenomethionyl-tRNA(Met) (R04773, EC 6.1.1.10). Catalysed by methionyl-tRNA synthetase: LPB142_03605.
  Selenite => Hydrogen selenide. Hydrogen selenide + 3 NADP+ + 3 H2O <=> Selenite + 3 NADPH + 5 H+ (R03596, EC 1.8.1.9). Catalysed by thioredoxin reductase (NADPH): LPB142_13270.
  Methylselenic acid => Methaneselenol. 2 NADPH + 2 H+ + Methylselenic acid <=> 2 NADP+ + 2 H2O + Methaneselenol (R09372, EC 1.8.1.9). Catalysed by thioredoxin reductase (NADPH): LPB142_13270.

Compounds on the reference map, across all species
Protein; L-Alanine; Hydrogen selenide; Dimethyl selenide; Selenophosphoric acid; L-Selenomethionine; Selenomethionyl-tRNA(Met); Selenite; Adenylyl selenate; L-Selenocysteine; Se-Methyl-L-selenocysteine; Se-Methylselenomethionine; gamma-Glutamyl-Se-methylselenocysteine; Selenate; Selenohomocysteine; L-Selenocystathionine; Methaneselenol; L-Seryl-tRNA(Sec); L-Selenocysteinyl-tRNA(Sec); O-Phosphoseryl-tRNA(Sec); Selenodiglutathione; Glutathioselenol; Trimethylselenonium; 1-Methylseleno-N-acetyl-D-galactosamine; Methylselenic acid; Methylselenopyruvate; Methylselenocysteine Se-oxide
